AGORA2 Bacteroides xylanisolvens ERR2230097: Pentose and glucuronate interconversions
Organism: Bacteroides xylanisolvens ERR2230097
12 reactions and 13 genes.

- D-ribulose 5-phosphate(2-) <=> D-Arabinose 5-phosphate in the cytosol. arabinose-5-phosphate isomerase (EC 5.3.1.13), encoded by ERR2230097.contigs.RAST.CDS.3771. MetaNetX MNXR300.
- D-Altronate => 2-Dehydro-3-deoxy-D-gluconate + H2O in the cytosol. altronate hydrolase (EC 4.2.1.7), encoded by ERR2230097.contigs.RAST.CDS.4942. MetaNetX MNXR686.
- 2-Dehydro-3-deoxy-D-gluconate + ATP => 2-Dehydro-3-deoxy-D-gluconate 6-phosphate + ADP + H+ in the cytosol. 2-dehydro-3-deoxygluconokinase (EC 2.7.1.178, 2.7.1.45), encoded by ERR2230097.contigs.RAST.CDS.4940.
- L-arabinose <=> L-Ribulose in the cytosol. L-arabinose isomerase (EC 5.3.1.4), encoded by ERR2230097.contigs.RAST.CDS.2285. MetaNetX MNXR5440.
- D-glucuronate <=> D-Fructuronate in the cytosol. glucuronate isomerase (D-glucuronate) (EC 5.3.1.12), encoded by ERR2230097.contigs.RAST.CDS.729. MetaNetX MNXR2849.
- D-Mannonate + NAD+ <=> D-Fructuronate + H+ + NADH in the cytosol. Mannonate oxidoreductase (EC 1.1.1.57), encoded by ERR2230097.contigs.RAST.CDS.3099 or ERR2230097.contigs.RAST.CDS.3300. MetaNetX MNXR3421.
- D-Galacturonate <=> D-Tagaturonate in the cytosol. glucuronate isomerase (D-galacturonate) (EC 5.3.1.12), encoded by ERR2230097.contigs.RAST.CDS.729. MetaNetX MNXR84894.
- D-Altronate + NAD+ <=> H+ + NADH + D-Tagaturonate in the cytosol. tagaturonate reductase (EC 1.1.1.58), encoded by ERR2230097.contigs.RAST.CDS.731. MetaNetX MNXR4977.
- D-Mannonate => 2-Dehydro-3-deoxy-D-gluconate + H2O in the cytosol. D-mannonate hydrolyase (EC 4.2.1.8), encoded by ERR2230097.contigs.RAST.CDS.3100 or ERR2230097.contigs.RAST.CDS.3301. MetaNetX MNXR3617.
- L-Ribulose 5-phosphate <=> D-xylulose 5-phosphate(2-) in the cytosol. L-ribulose-phosphate 4-epimerase (EC 5.1.3.4), encoded by ERR2230097.contigs.RAST.CDS.2286. MetaNetX MNXR4588.
- ATP + L-xylulose <=> ADP + H+ + L-Xylulose 1-phosphate in the cytosol. Rhamnulokinase (EC 2.7.1.5), encoded by ERR2230097.contigs.RAST.CDS.2748. MetaNetX MNXR73818.
- aldehydo-D-xylose <=> D-xylulose in the cytosol. xylose isomerase (EC 5.3.1.5), encoded by ERR2230097.contigs.RAST.CDS.558. MetaNetX MNXR93714.